A KEGG organism pathway
Organism: Candidatus Borrelia rubricentralis P9F1 (Prokaryotes > Bacteria > Spirochaetota > Spirochaetales)
Derived from the reference map by orthology, which does not show that the pathway is active here.
Only part of this genome's gene assignments is listed here.

Reactions
3-Phospho-D-glycerate <=> 2-Phospho-D-glycerate. 2-Phospho-D-glycerate <=> 3-Phospho-D-glycerate (R01518, EC 5.4.2.11). Catalysed by 2,3-bisphosphoglycerate-dependent phosphoglycerate mutase: gpmA (QYZ68_03385).
Phosphoenolpyruvate => Pyruvate. ATP + Pyruvate <=> ADP + Phosphoenolpyruvate (R00200, EC 2.7.1.40). Catalysed by pyruvate kinase: pyk (QYZ68_01755).

Name of this pathway: Glycolysis / Gluconeogenesis - Candidatus Borrelia rubricentralis P9F1
KEGG pathway brur00010
Class: Metabolism > Carbohydrate metabolism

Glycolysis is the process of converting glucose into pyruvate and generating small amounts of ATP (energy) and NADH (reducing power). It is a central pathway that produces important precursor metabolites: six-carbon compounds of glucose-6P and fructose-6P and three-carbon compounds of glycerone-P, glyceraldehyde-3P, glycerate-3P, phosphoenolpyruvate, and pyruvate. Acetyl-CoA, another important precursor metabolite, is produced by oxidative decarboxylation of pyruvate. When the enzyme genes of this pathway are examined in completely sequenced genomes, the reaction steps of three-carbon compounds from glycerone-P to pyruvate form a conserved core module, which is found in almost all organisms and which sometimes contains operon structures in bacterial genomes. Gluconeogenesis is a synthesis pathway of glucose from noncarbohydrate precursors. It is essentially a reversal of glycolysis with minor variations of alternative paths.
